Polyisoprenoid biosynthesis

Organism: Musa acuminata
Source: Plant Reactome R-MAC-1119367; GO: isoprenoid biosynthetic process (GO:0008299)

Inferred computationally, by protein orthology, from the curated rice pathway; names of forms and residue numbers follow that pathway's proteins.

Parent pathway: Secondary metabolism

Steps (the source gives no order):

1. isopentenyl-diphosphate delta-isomerase
IPPP => DMAPP
Location: plastid stroma
Enzyme or catalyst: Ma10_g17260, isopentenyl-diphosphate delta-isomerase activity (EC 5.3.3.2)
Where:
  IPPP = isopentenyl diphosphate(3-)
  DMAPP = prenyl diphosphate
Follows, from another pathway: 1-hydroxy-2-methyl-2-(E)-butenyl 4-diphosphate+NAD(P)H+H+->delta3-isopentenyl-PP+NAD(P)++H2O (in Methylerythritol phosphate pathway)

2. a trans-polyisoprenyln-PP+delta3-isopentenyl-PP->a trans-polyisoprenyln-PP+diphosphate
a trans-polyisoprenyln-PP + IPPP => a trans-polyisoprenyln-PP + PPi
Location: plastid stroma
Enzyme or catalyst: Ma06_g28850, transferase activity, transferring alkyl or aryl (other than methyl) groups (EC 2.5, 2.5.1)

3. di-trans,poly-cis-decaprenylcistransferase
a cis,trans-polyisoprenyln-PP + IPPP => a cis,trans-polyisoprenyln-PP + PPi
Location: plastid stroma
Enzyme or catalyst: Homologues of dehydrodolichyl diphosphate synthase (LOC_OS07G41680.1), transferase activity, transferring alkyl or aryl (other than methyl) groups (EC 2.5, 2.5.1)
Where:
  Homologues of dehydrodolichyl diphosphate synthase (LOC_OS07G41680.1) = any of Ma04_g36760, Ma02_g11920

Genes (4): Ma02_g11920, Ma04_g36760, Ma06_g28850, Ma10_g17260